Organism: Paenibacillus lautus. Proteins placed by automatic annotation (unreviewed entries).

Sub-pathway: adenosylcobalamin from cob(II)yrinate a,c-diamide
Step 2 of 7: corrinoid adenosyltransferase (EC 2.5.1.17). Genes: D5F53_04420 (A0A385TGJ6)
  2 cob(II)alamin + reduced [electron-transfer flavoprotein] + 2 ATP = 2 adenosylcob(III)alamin + 2 triphosphate + oxidized [electron-transfer flavoprotein] + 3 H(+) [RHEA:28671]
  2 cob(II)yrinate a,c diamide + reduced [electron-transfer flavoprotein] + 2 ATP = 2 adenosylcob(III)yrinate a,c-diamide + 2 triphosphate + oxidized [electron-transfer flavoprotein] + 3 H(+) [RHEA:11528]
Step 5 of 7: adenosylcobinamide-phosphate guanylyltransferase (EC 2.7.7.62); adenosylcobinamide kinase (EC 2.7.1.156). Genes: D5F53_04090 (A0A385TJ57)
  adenosylcob(III)inamide phosphate + GTP + H(+) = adenosylcob(III)inamide-GDP + diphosphate [RHEA:22712]
  adenosylcob(III)inamide + ATP = adenosylcob(III)inamide phosphate + ADP + H(+) [RHEA:15769]
  adenosylcob(III)inamide + GTP = adenosylcob(III)inamide phosphate + GDP + H(+) [RHEA:15765]
Step 7 of 7: adenosylcobinamide-GDP ribazoletransferase (EC 2.7.8.26). Genes: cobS (D5F53_04095, A0A385THQ5)
  alpha-ribazole + adenosylcob(III)inamide-GDP = adenosylcob(III)alamin + GMP + H(+) [RHEA:16049]
  alpha-ribazole 5'-phosphate + adenosylcob(III)inamide-GDP = adenosylcob(III)alamin 5'-phosphate + GMP + H(+) [RHEA:23560]

Not placed at a step:
Member: threonine-phosphate decarboxylase (EC 4.1.1.81). Genes: D5F53_04050 (A0A385TFR3)
  O-phospho-L-threonine + H(+) = (R)-1-aminopropan-2-yl phosphate + CO2 [RHEA:11492]
Other members. Genes: cobD (D5F53_04060, A0A385TGD1), cobQ (D5F53_19565, A0A385TZC8)

Pathway: adenosylcobalamin biosynthesis (cofactor biosynthesis) in Paenibacillus lautus.
